A KEGG organism pathway
Organism: Comamonas thiooxydans (Prokaryotes > Bacteria > Betaproteobacteria > Comamonas)
Genes are placed on KEGG's reference pathway by orthology. The organism may not use every step.

Reaction sequence 1 (genes listed for only part of it)
1. GTP => Formamidopyrimidine nucleoside triphosphate. GTP + H2O <=> Formamidopyrimidine nucleoside triphosphate (R00428, EC 3.5.4.16). Catalysed by GTP cyclohydrolase IA: CtCNB1_0803.
2. Formamidopyrimidine nucleoside triphosphate => 2,5-Diaminopyrimidine nucleoside triphosphate. Formamidopyrimidine nucleoside triphosphate + H2O <=> 2,5-Diaminopyrimidine nucleoside triphosphate + Formate (R05046, EC 3.5.4.16). Catalysed by GTP cyclohydrolase IA: CtCNB1_0803.
3. 2,5-Diaminopyrimidine nucleoside triphosphate <=> 2,5-Diamino-6-(5'-triphosphoryl-3',4'-trihydroxy-2'-oxopentyl)-amino-4-oxopyrimidine (R05048, EC 3.5.4.16). Catalysed by GTP cyclohydrolase IA: CtCNB1_0803.
4. 2,5-Diamino-6-(5'-triphosphoryl-3',4'-trihydroxy-2'-oxopentyl)-amino-4-oxopyrimidine => 7,8-Dihydroneopterin 3'-triphosphate. 7,8-Dihydroneopterin 3'-triphosphate + H2O <=> 2,5-Diamino-6-(5'-triphosphoryl-3',4'-trihydroxy-2'-oxopentyl)-amino-4-oxopyrimidine (R04639, EC 3.5.4.16). Catalysed by GTP cyclohydrolase IA: CtCNB1_0803.
5. 7,8-Dihydroneopterin 3'-triphosphate => Dihydroneopterin phosphate. 7,8-Dihydroneopterin 3'-triphosphate + H2O <=> Dihydroneopterin phosphate + Diphosphate (R04638, EC 3.6.1.67). Catalysed by dihydroneopterin triphosphate diphosphatase: CtCNB1_0801.
6. Dihydroneopterin phosphate => 7,8-Dihydroneopterin. Reaction R04621. No gene is listed for this step.
  Alternative to steps 5-6: 7,8-Dihydroneopterin 3'-triphosphate => 7,8-Dihydroneopterin. 7,8-Dihydroneopterin 3'-triphosphate + 3 H2O <=> 7,8-Dihydroneopterin + 3 Orthophosphate (R04620, EC 3.1.3.1). Catalysed by alkaline phosphatase D: CtCNB1_3300, CtCNB1_3993.
7. 7,8-Dihydroneopterin => 6-(Hydroxymethyl)-7,8-dihydropterin. 7,8-Dihydroneopterin <=> Glycolaldehyde + 6-(Hydroxymethyl)-7,8-dihydropterin (R03504, EC 4.1.2.25). Catalysed by 7,8-dihydroneopterin aldolase/epimerase/oxygenase: CtCNB1_4272.
8. 6-(Hydroxymethyl)-7,8-dihydropterin => 6-Hydroxymethyl-7,8-dihydropterin diphosphate. ATP + 6-(Hydroxymethyl)-7,8-dihydropterin <=> AMP + 6-Hydroxymethyl-7,8-dihydropterin diphosphate (R03503, EC 2.7.6.3). Catalysed by 2-amino-4-hydroxy-6-hydroxymethyldihydropteridine diphosphokinase: CtCNB1_3627.
9. From the product of step 7: 6-(Hydroxymethyl)-7,8-dihydropterin => Dihydropteroate. 6-(Hydroxymethyl)-7,8-dihydropterin + 4-Aminobenzoate <=> Dihydropteroate + H2O (R03066, EC 2.5.1.15). Catalysed by dihydropteroate synthase: CtCNB1_3207.
10. From the product of step 8: 6-Hydroxymethyl-7,8-dihydropterin diphosphate => Dihydropteroate. 6-Hydroxymethyl-7,8-dihydropterin diphosphate + 4-Aminobenzoate <=> Diphosphate + Dihydropteroate (R03067, EC 2.5.1.15). Catalysed by dihydropteroate synthase: CtCNB1_3207.
11. Dihydropteroate => Dihydrofolate. ATP + Dihydropteroate + L-Glutamate <=> ADP + Orthophosphate + Dihydrofolate (R02237, EC 6.3.2.12, 6.3.2.17). Catalysed by dihydrofolate synthase / folylpolyglutamate synthase: CtCNB1_1403.
12. Dihydrofolate <=> Tetrahydrofolate. Tetrahydrofolate + NAD+ <=> Dihydrofolate + NADH + H+ (R00936, EC 1.5.1.3). Catalysed by dihydrofolate reductase: CtCNB1_3259. Alternatively: Tetrahydrofolate + NADP+ <=> Dihydrofolate + NADPH + H+ (R00939, EC 1.5.1.3). Catalysed by dihydrofolate reductase: CtCNB1_3259.

Reaction sequence 2
1. GTP => Formamidopyrimidine nucleoside triphosphate. Reaction R00428 (CtCNB1_0803), as in step 1 of reaction sequence 1.
2. Formamidopyrimidine nucleoside triphosphate => 2,5-Diaminopyrimidine nucleoside triphosphate. Reaction R05046 (CtCNB1_0803), as in step 2 of reaction sequence 1.
3. 2,5-Diaminopyrimidine nucleoside triphosphate => 2,5-Diamino-6-(5'-triphosphoryl-3',4'-trihydroxy-2'-oxopentyl)-amino-4-oxopyrimidine. Reaction R05048 (CtCNB1_0803), as in step 3 of reaction sequence 1.
4. 2,5-Diamino-6-(5'-triphosphoryl-3',4'-trihydroxy-2'-oxopentyl)-amino-4-oxopyrimidine => 7,8-Dihydroneopterin 3'-triphosphate. Reaction R04639 (CtCNB1_0803), as in step 4 of reaction sequence 1.
5. 7,8-Dihydroneopterin 3'-triphosphate => 6-Carboxy-5,6,7,8-tetrahydropterin. 7,8-Dihydroneopterin 3'-triphosphate + H2O <=> 6-Carboxy-5,6,7,8-tetrahydropterin + Acetaldehyde + Triphosphate (R09959, EC 4.1.2.50). Catalysed by 6-pyruvoyltetrahydropterin/6-carboxytetrahydropterin synthase: CtCNB1_3864.
6. 6-Carboxy-5,6,7,8-tetrahydropterin => 7-Carboxy-7-carbaguanine. 6-Carboxy-5,6,7,8-tetrahydropterin <=> 7-Carboxy-7-carbaguanine + Ammonia (R10002, EC 4.3.99.3). Catalysed by 7-carboxy-7-deazaguanine synthase: CtCNB1_3863.
7. 7-Carboxy-7-carbaguanine => 7-Cyano-7-carbaguanine. 2 ATP + Ammonia + 7-Carboxy-7-carbaguanine <=> 2 AMP + 2 Diphosphate + 7-Cyano-7-carbaguanine (R09978, EC 6.3.4.20). Catalysed by 7-cyano-7-deazaguanine synthase: CtCNB1_4263.
8. 7-Cyano-7-carbaguanine => 7-Aminomethyl-7-carbaguanine. 7-Aminomethyl-7-carbaguanine + 2 NADP+ <=> 7-Cyano-7-carbaguanine + 2 NADPH + 2 H+ (R07605, EC 1.7.1.13). Catalysed by 7-cyano-7-deazaguanine reductase: CtCNB1_0957.

Further reactions
  GTP => 2,5-Diamino-6-(5-phospho-D-ribosylamino)pyrimidin-4(3H)-one. GTP + 4 H2O <=> Formate + 2,5-Diamino-6-(5-phospho-D-ribosylamino)pyrimidin-4(3H)-one + 2 Orthophosphate (R00425, EC 3.5.4.25). Catalysed by 3,4-dihydroxy 2-butanone 4-phosphate synthase / GTP cyclohydrolase II: CtCNB1_3334.
  7,8-Dihydroneopterin 3'-triphosphate => 6-Pyruvoyltetrahydropterin. 7,8-Dihydroneopterin 3'-triphosphate <=> 6-Pyruvoyltetrahydropterin + Triphosphate (R04286, EC 4.2.3.12). Catalysed by 6-pyruvoyltetrahydropterin/6-carboxytetrahydropterin synthase: CtCNB1_3864.
  7,8-Dihydroneopterin => 7,8-Dihydroxanthopterin. 7,8-Dihydroneopterin + Oxygen <=> 7,8-Dihydroxanthopterin + Formate + Glycolaldehyde (R11037, EC 1.13.11.81). Catalysed by 7,8-dihydroneopterin aldolase/epimerase/oxygenase: CtCNB1_4272.
  7,8-Dihydroneopterin <=> 7,8-Dihydromonapterin (R11073, EC 5.1.99.8). Catalysed by 7,8-dihydroneopterin aldolase/epimerase/oxygenase: CtCNB1_4272.
  Dihydrofolate <=> Folate. Dihydrofolate + NAD+ <=> Folate + NADH + H+ (R02235, EC 1.5.1.3). Catalysed by dihydrofolate reductase: CtCNB1_3259.
  Folate => Tetrahydrofolate. Tetrahydrofolate + 2 NAD+ <=> Folate + 2 NADH + 2 H+ (R00937, EC 1.5.1.3). Catalysed by dihydrofolate reductase: CtCNB1_3259.
  Tetrahydrofolate <=> THF-L-glutamate. ATP + Tetrahydrofolate + L-Glutamate <=> ADP + Orthophosphate + THF-L-glutamate (R00942, EC 6.3.2.17). Catalysed by dihydrofolate synthase / folylpolyglutamate synthase: CtCNB1_1403.
  Folate => Tetrahydrofolate. Tetrahydrofolate + 2 NADP+ <=> Folate + 2 NADPH + 2 H+ (R00940, EC 1.5.1.3). Catalysed by dihydrofolate reductase: CtCNB1_3259.
  Dihydrofolate <=> Folate. Dihydrofolate + NADP+ <=> Folate + NADPH + H+ (R02236, EC 1.5.1.3). Catalysed by dihydrofolate reductase: CtCNB1_3259.
  Tetrahydrobiopterin => 4a-Hydroxytetrahydrobiopterin. L-Phenylalanine + Tetrahydrobiopterin + Oxygen <=> L-Tyrosine + 4a-Hydroxytetrahydrobiopterin (R07211, EC 1.14.16.1). Catalysed by phenylalanine-4-hydroxylase: CtCNB1_4248.
  4a-Hydroxytetrahydrobiopterin => Dihydrobiopterin. 4a-Hydroxytetrahydrobiopterin <=> Dihydrobiopterin + H2O (R04734, EC 4.2.1.96). Catalysed by 4a-hydroxytetrahydrobiopterin dehydratase: CtCNB1_0905.
  7,8-Dihydrobiopterin => Tetrahydrobiopterin. Tetrahydrobiopterin + NADP+ <=> 7,8-Dihydrobiopterin + NADPH + H+ (R11765, EC 1.5.1.3). Catalysed by dihydrofolate reductase: CtCNB1_3259.
  Chorismate => 4-Amino-4-deoxychorismate. Chorismate + L-Glutamine <=> 4-Amino-4-deoxychorismate + L-Glutamate (R01716, EC 2.6.1.85). Catalysed by para-aminobenzoate synthetase component I: CtCNB1_3872.
  4-Amino-4-deoxychorismate => 4-Aminobenzoate. 4-Amino-4-deoxychorismate <=> 4-Aminobenzoate + Pyruvate (R05553, EC 4.1.3.38). Catalysed by 4-amino-4-deoxychorismate lyase: CtCNB1_3871.
  THF-polyglutamate <=> THF-polyglutamate. ATP + THF-polyglutamate(n) + L-Glutamate <=> ADP + Orthophosphate + THF-polyglutamate(n+1) (R04241, EC 6.3.2.17). Catalysed by dihydrofolate synthase / folylpolyglutamate synthase: CtCNB1_1403.

Other genes on the map
  [EC:3.1.3.1]
  CtCNB1_1640: molybdenum cofactor biosynthesis protein
  CtCNB1_4758: molybdenum cofactor biosynthesis protein

Name of this pathway: Folate biosynthesis - Comamonas thiooxydans
KEGG pathway ctt00790
Class: Metabolism > Metabolism of cofactors and vitamins

Modules complete in this genome
  Tetrahydrofolate biosynthesis, GTP => THF (M00126)
  PreQ1 biosynthesis, GTP => 7-Aminomethyl-7-deazaguanine (M00988)
